754.3 (emmamglass/ProbioticsAndWomensHealth): Pantothenate and CoA biosynthesis
Organism: Pasteurella dagmatis
12 reactions and 13 genes.
The model file names no subsystems; reactions are grouped by the subsystem or pathway that their identifiers have in BiGG, VMH, KEGG or MetaCyc, so a group may be only a fragment of its pathway.
Identifiers like apag:EIA51_08545 are KEGG genes, often of other species, which seem to stand in for this genome's matching genes.

1. Acetolactate Synthase, EC 2.2.1.6
   2 Pyruvate + H+ => ALCTT + CO2  (cytosol)
   Genes: pdag:4362423_01664 or pdag:4362423_01064 or pdag:4362423_01663 or pdag:4362423_01063

2. 2,3-Dihydroxy-3-Methylbutanoate:Nadp+ Oxidoreductase (Isomerizing), EC 1.1.1.86
   NADPH + H+ + ALCTT <=> NADP + 2,3-Dihydroxy-isovalerate  (cytosol)
   Genes: pdag:4362423_01604

3. 2,3-Dihydroxy-3-methylbutanoate hydro-lyase, EC 4.2.1.9
   2,3-Dihydroxy-isovalerate => H2O + 3-Methyl-2-oxobutanoate  (cytosol)
   Genes: pdag:4362423_01667

4. CoA:apo-[acyl-carrier-protein] pantetheinephosphotransferase, EC 2.7.8.-, 2.7.8.7
   apo-ACP + CoA <=> Adenosine 3-5-bisphosphate + ACP  (cytosol)
   Genes: pdag:4362423_00220

5. ATP:pantothenate 4'-phosphotransferase, EC 2.7.1.33, 2.7.1.34
   Pantetheine + ATP <=> Phosphopantetheine + ADP + H+  (cytosol)
   Genes: pdag:4362423_01653

6. Pantetheine-Phosphate Adenylyltransferase, EC 2.7.7.3
   Phosphopantetheine + ATP => Dephospho-CoA + PPi  (cytosol)
   Genes: pdag:4362423_01453

7. Dephospho-Coa Kinase, EC 2.7.1.24
   ATP + Dephospho-CoA => ADP + CoA + H+  (cytosol)
   Genes: pdag:4362423_00382 or apag:EIA51_08545

8. Dephospho-CoA nucleotidohydrolase, EC 3.6.1.9
   H2O + Dephospho-CoA <=> AMP + 2 H+ + Phosphopantetheine  (cytosol)
   Genes: pdag:4362423_01603

9. ATP:pantothenate 4'-phosphotransferase, EC 2.7.1.33
   PAN + ATP <=> ADP + H+ + 4-phosphopantothenate  (cytosol)
   Genes: pdag:4362423_01653

10. (R)-4'-Phosphopantothenate:L-Cysteine Ligase, EC 6.3.2.5
   4-phosphopantothenate + CTP + L-Cysteine => PPi + CMP + 2 H+ + (R)-4'-Phosphopantothenoyl-L-cysteine  (cytosol)
   Genes: pdag:4362423_00009

11. N-[(R)-4'-Phosphopantothenoyl]-L-cysteine carboxy-lyase, EC 4.1.1.36
   (R)-4'-Phosphopantothenoyl-L-cysteine + H+ => CO2 + Phosphopantetheine  (cytosol)
   Genes: pdag:4362423_00009

12. ATP:pantothenate 4'-phosphotransferase, EC 2.7.1.33
   N-Pantothenoylcysteine + ATP <=> ADP + H+ + (R)-4'-Phosphopantothenoyl-L-cysteine  (cytosol)
   Genes: pdag:4362423_01653

Genes: pdag:4362423_01453, pdag:4362423_00382, apag:EIA51_08545, pdag:4362423_01664, pdag:4362423_01064, pdag:4362423_01663, pdag:4362423_01063, pdag:4362423_01667, pdag:4362423_00009, pdag:4362423_00220, pdag:4362423_01603, pdag:4362423_01604, pdag:4362423_01653